Cell cycle organisation > organellar DNA replication
Olea europaea, MapMan bin assignment (PLAZA 5.0)

Identifier: 13.5
Parent bin: Cell cycle organisation
Child terms with annotated genes: Cell cycle organisation > organellar DNA replication > DNA polymerase (POP) (3); Cell cycle organisation > organellar DNA replication > DNA primase and helicase (TWINKLE) (1); Cell cycle organisation > organellar DNA replication > DNA gyrase complex (2); Cell cycle organisation > organellar DNA replication > type-Ia DNA topoisomerase (1); Cell cycle organisation > organellar DNA replication > single-stranded DNA (ssDNA) maintenance (6); Cell cycle organisation > organellar DNA replication > RNA primer removal (3); Cell cycle organisation > organellar DNA replication > DNA recombination (6); Cell cycle organisation > organellar DNA replication > genome stability maintenance (9)

Cell cycle organisation > organellar DNA replication > DNA polymerase (POP) (3):
Oeu042923.1 Oeu062599.1 Oeu062600.1

Cell cycle organisation > organellar DNA replication > DNA primase and helicase (TWINKLE) (1):
Oeu060320.2

Cell cycle organisation > organellar DNA replication > DNA gyrase complex (2):
- Oeu053358.4
- Oeu013050.3

Cell cycle organisation > organellar DNA replication > type-Ia DNA topoisomerase (1):
Oeu005158.2

Cell cycle organisation > organellar DNA replication > single-stranded DNA (ssDNA) maintenance (6):
Oeu002277.1 Oeu009567.1 Oeu020893.1 Oeu026847.1 Oeu027138.3 Oeu035139.1

Cell cycle organisation > organellar DNA replication > RNA primer removal (3):
- Oeu016608.2
- Oeu021010.1
- Oeu021570.1

Cell cycle organisation > organellar DNA replication > DNA recombination (6):
Oeu001589.1, Oeu020000.2, Oeu020630.2, Oeu027216.2, Oeu028619.1, Oeu028622.1

Cell cycle organisation > organellar DNA replication > genome stability maintenance (9):
Oeu003384.3 Oeu003840.1 Oeu005373.1 Oeu005464.1 Oeu006023.1 Oeu017605.1 Oeu017606.1 Oeu061869.1 Oeu063750.1
